MapMan bin: Protein biosynthesis > organelle machinery > mitochondrial ribosome biogenesis > small ribosomal subunit proteome > component mS76
Species: Cucumis sativus
Database: MapMan bin assignment (MapMan store resource 536)
Identifier: 17.6.1.3.27
Parent bin: Protein biosynthesis > organelle machinery > mitochondrial ribosome biogenesis > small ribosomal subunit proteome

Genes assigned to this bin (1):
- csav3_1g010890
